MapMan bin: Multi-process regulation > Programmed Cell Death (PCD) system > PCD regulatory factor (ILP)
Species: Oryza brachyantha
Database: MapMan bin assignment (PLAZA 5.0)
Identifier: 27.2.10
Parent bin: Multi-process regulation > Programmed Cell Death (PCD) system

Genes assigned to this bin (3):
- OB07G12450
- OB01G31540
- LOC102700693 (uncharacterized LOC102700693)
